Pyrroloquinoline quinone biosynthesis in Bradyrhizobium niftali

Class: Cofactor biosynthesis. Proteins placed by automatic annotation (unreviewed entries).

Member: pyrroloquinoline-quinone synthase (EC 1.3.3.11). Genes: pqqC (E4K65_20060, A0A4Y9LSS5)
  6-(2-amino-2-carboxyethyl)-7,8-dioxo-1,2,3,4,7,8-hexahydroquinoline-2,4-dicarboxylate + 3 O2 = pyrroloquinoline quinone + 2 H2O2 + 2 H2O + H(+) [RHEA:10692]
Member: PqqA peptide cyclase (EC 1.21.98.4). Genes: pqqE (E4K65_20070, A0A4Y9LTS4)
  [PQQ precursor protein] + S-adenosyl-L-methionine = E-Y cross-linked-[PQQ precursor protein] + 5'-deoxyadenosine + L-methionine + H(+) [RHEA:56836]
Other members. Genes: pqqA (E4K65_26950, A0A4Y9LSN9), pqqD (E4K65_20065, A0A4Y9LT96), pqqB (E4K65_20055, A0A4Y9LTW8), pqqA (E4K65_20050, A0A4Y9LUG1)
